EMBL GEMs Lactobacillus fabifermentans DSM 21115: Threonine and Lysine Metabolism
Organism: Lactobacillus fabifermentans DSM 21115
13 reactions and 17 genes.
The model file names no subsystems; reactions are grouped by the subsystem or pathway that their identifiers have in BiGG, VMH, KEGG or MetaCyc, so a group may be only a fragment of its pathway.

reaction | equation | compartment | EC | gene rule | PMID
ASPK: Aspartate kinase | L-Aspartate + ATP <=> 4-Phospho-L-aspartate + ADP | cytosol | 2.7.2.4 | WP_024624758.1 or WP_024625086.1 | -
ASAD: Aspartate-semialdehyde dehydrogenase | L-Aspartate 4-semialdehyde + NADP+ + Phosphate <=> 4-Phospho-L-aspartate + H+ + NADPH | cytosol | 1.2.1.11 | WP_024626077.1 | -
ATHRDHr: L-allo-threonine dehydrogenase | L-Allo-threonine + NADP+ <=> L-2-Amino-3-oxobutanoate + H+ + NADPH | cytosol | 1.1.1.381 | WP_024624398.1 or WP_024626145.1 | -
HSDy: Homoserine dehydrogenase (NADPH) | L-Homoserine + NADP+ <=> L-Aspartate 4-semialdehyde + H+ + NADPH | cytosol | 1.1.1.3 | WP_024624775.1 or WP_024625978.1 or WP_082621203.1 | -
DHDPS: Dihydrodipicolinate synthase | L-Aspartate 4-semialdehyde + Pyruvate => 2,3-Dihydrodipicolinate + H+ + 2 H2O | cytosol | - | WP_024623564.1 | -
DHDPRy: Dihydrodipicolinate reductase (NADPH) | 2,3-Dihydrodipicolinate + H+ + NADPH => NADP+ + 2,3,4,5-Tetrahydrodipicolinate | cytosol | 1.3.1.26 | WP_024625170.1 | -
THDPS: Tetrahydrodipicolinate succinylase | H2O + Succinyl-CoA + 2,3,4,5-Tetrahydrodipicolinate => CoA + N-Succinyl-2-L-amino-6-oxoheptanedioate | cytosol | 2.3.1.117 | - | -
SDPTA: Succinyldiaminopimelate transaminase | 2-Oxoglutarate + N-Succinyl-LL-2,6-diaminoheptanedioate <=> L-Glutamate + N-Succinyl-2-L-amino-6-oxoheptanedioate | cytosol | 2.6.1.17 | - | -
HSK: Homoserine kinase | ATP + L-Homoserine => ADP + H+ + O-Phospho-L-homoserine | cytosol | 2.7.1.39 | WP_024625979.1 | -
THRS: Threonine synthase | H2O + O-Phospho-L-homoserine => Phosphate + L-Threonine | cytosol | 4.2.3.1 | WP_024623623.1 | -
SDPDS: Succinyl-diaminopimelate desuccinylase | H2O + N-Succinyl-LL-2,6-diaminoheptanedioate => LL-2,6-Diaminoheptanedioate + Succinate | cytosol | 3.5.1.18 | WP_024624940.1 or WP_024625656.1 or WP_051385187.1 | -
DAPE: Diaminopimelate epimerase | LL-2,6-Diaminoheptanedioate <=> Meso-2,6-Diaminoheptanedioate | cytosol | 5.1.1.7 | WP_024625013.1 | -
DAPDC: Diaminopimelate decarboxylase | Meso-2,6-Diaminoheptanedioate + H+ => CO2 + L-Lysine | cytosol | 4.1.1.20 | WP_024626177.1 | -

Genes: WP_024626077.1, WP_024624758.1, WP_024625086.1, WP_024624398.1, WP_024626145.1, WP_024626177.1, WP_024625013.1, WP_024625170.1, WP_024623564.1, WP_024624775.1, WP_024625978.1, WP_082621203.1, WP_024625979.1, WP_024624940.1, WP_024625656.1, WP_051385187.1, WP_024623623.1